Phosphonate and phosphinate metabolism in Cryptococcus neoformans
Subsystem of Cryptococcus neoformans var. grubii H99 (sysyboom/iCNG99), a genome-scale metabolic model of Cryptococcus neoformans. It holds 4 reactions and 3 genes.

reaction | equation | compartment | EC | gene rule | PMID
CMP-2-aminoethylphosphonate:1,2-diacylglycerol (2-aminoethylphosphonyl)transferase | CMP-2-aminoethylphosphonate + 1,2-Diacyl-sn-glycerol -> H+ + Diacylglyceryl-2-aminoethylphosphonate + CMP | cytoplasm | 2.7.8.1 | CNAG_06543 | -
acetyl-CoA:3-phosphonopyruvate C-acetyltransferase | H2O + Acetyl-CoA + 3-Phosphonopyruvate -> H+ + CoA + (R)-2-(Phosphonomethyl)malate | cytoplasm | 2.3.3.19 | CNAG_01129 | -
CTP:choline-phosphate cytidylyltransferase | N-Trimethyl-2-aminoethylphosphonate + CTP -> H+ + Diphosphate + CMP-N-trimethyl-2-aminoethylphosphonate | cytoplasm | 2.7.7.15 | CNAG_00424 | -
CMP-N-trimethyl-2-aminoethylphosphonate:1,2-diacylglycerol (N-trimethyl-2-aminoethylphosphonyl)transferase | CMP-N-trimethyl-2-aminoethylphosphonate + 1,2-Diacyl-sn-glycerol -> Diacylglyceryl-N-trimethyl-2-aminoethylphosphonate + CMP | cytoplasm | 2.7.8.2 | CNAG_06543 | -

Genes: CNAG_06543, CNAG_01129, CNAG_00424